Thiamine metabolism - Saccharophagus degradans
KEGG pathway sde00730
Organism: Saccharophagus degradans (Prokaryotes > Bacteria > other Gammaproteobacteria > Saccharophagus)
Projected from a reference pathway through KEGG orthologs, so not all of it need apply to this organism.
Class: Metabolism > Metabolism of cofactors and vitamins

Thiamine biosynthesis, prokaryotes, AIR (+ DXP/glycine) => TMP/TPP (module M00895, partly present)
1. Sulfur-carrier protein => Adenylyl-[sulfur-carrier protein]. Reaction R07459. No gene is listed for this step.
2. Adenylyl-[sulfur-carrier protein] => Thiocarboxy-[sulfur-carrier protein]. [Enzyme]-S-sulfanylcysteine + Adenylyl-[sulfur-carrier protein] + Reduced acceptor <=> AMP + Thiocarboxy-[sulfur-carrier protein] + [Enzyme]-cysteine + Acceptor (R07461, EC 2.8.1.4). Catalysed by tRNA uracil 4-sulfurtransferase: Sde_0503.
3. New starting compound: Glycine => Iminoglycine. Glycine + Oxygen <=> Iminoglycine + Hydrogen peroxide (R07463, EC 1.4.3.19). Catalysed by glycine oxidase: Sde_1456.
4. 1-Deoxy-D-xylulose 5-phosphate + Iminoglycine + Thiocarboxy-[sulfur-carrier protein] => 2-[(2R,5Z)-2-Carboxy-4-methylthiazol-5(2H)-ylidene]ethyl phosphate. 1-Deoxy-D-xylulose 5-phosphate + Iminoglycine + Thiocarboxy-[sulfur-carrier protein] <=> 2-[(2R,5Z)-2-Carboxy-4-methylthiazol-5(2H)-ylidene]ethyl phosphate + Sulfur-carrier protein + 2 H2O (R10247, EC 2.8.1.10). Catalysed by thiazole synthase: Sde_1454.
5. 2-[(2R,5Z)-2-Carboxy-4-methylthiazol-5(2H)-ylidene]ethyl phosphate => 2-(2-Carboxy-4-methylthiazol-5-yl)ethyl phosphate. Reaction R09977. No gene is listed for this step.
6. New starting compound: Aminoimidazole ribotide => 4-Amino-2-methyl-5-(phosphooxymethyl)pyrimidine. Aminoimidazole ribotide + S-Adenosyl-L-methionine <=> 4-Amino-2-methyl-5-(phosphooxymethyl)pyrimidine + 5'-Deoxyadenosine + L-Methionine + Formate + CO (R03472, EC 4.1.99.17). Catalysed by phosphomethylpyrimidine synthase: Sde_0369.
7. 4-Amino-2-methyl-5-(phosphooxymethyl)pyrimidine => 4-Amino-5-hydroxymethyl-2-methylpyrimidine diphosphate. ATP + 4-Amino-2-methyl-5-(phosphooxymethyl)pyrimidine <=> ADP + 4-Amino-5-hydroxymethyl-2-methylpyrimidine diphosphate (R04509, EC 2.7.4.7). Catalysed by hydroxymethylpyrimidine/phosphomethylpyrimidine kinase: Sde_0368, Sde_0829.
8. 4-Amino-5-hydroxymethyl-2-methylpyrimidine diphosphate + 2-(2-Carboxy-4-methylthiazol-5-yl)ethyl phosphate => Thiamin monophosphate. 4-Amino-5-hydroxymethyl-2-methylpyrimidine diphosphate + 2-(2-Carboxy-4-methylthiazol-5-yl)ethyl phosphate <=> Thiamin monophosphate + Diphosphate + CO2 (R10712, EC 2.5.1.3). Catalysed by thiamine-phosphate pyrophosphorylase: Sde_0828.
9. Thiamin monophosphate => Thiamin diphosphate. ATP + Thiamin monophosphate <=> ADP + Thiamin diphosphate (R00617, EC 2.7.4.16). Catalysed by thiamine-monophosphate kinase: thiL (Sde_3453).

Thiamine salvage pathway, HMP/HET => TMP (module M00899, partly present)
1. 5-(2-Hydroxyethyl)-4-methylthiazole => 4-Methyl-5-(2-phosphooxyethyl)thiazole. Reaction R04448. No gene is listed for this step.
2. New starting compound: 4-Amino-5-hydroxymethyl-2-methylpyrimidine => 4-Amino-2-methyl-5-(phosphooxymethyl)pyrimidine. ATP + 4-Amino-5-hydroxymethyl-2-methylpyrimidine <=> ADP + 4-Amino-2-methyl-5-(phosphooxymethyl)pyrimidine (R03471, EC 2.7.1.49). Catalysed by hydroxymethylpyrimidine/phosphomethylpyrimidine kinase: Sde_0368, Sde_0829.
3. 4-Amino-2-methyl-5-(phosphooxymethyl)pyrimidine => 4-Amino-5-hydroxymethyl-2-methylpyrimidine diphosphate. Reaction R04509 (Sde_0368, Sde_0829), as in step 7 of module M00895.
4. 4-Amino-5-hydroxymethyl-2-methylpyrimidine diphosphate + 4-Methyl-5-(2-phosphooxyethyl)thiazole => Thiamin monophosphate. 4-Amino-5-hydroxymethyl-2-methylpyrimidine diphosphate + 4-Methyl-5-(2-phosphooxyethyl)thiazole <=> Diphosphate + Thiamin monophosphate (R03223, EC 2.5.1.3). Catalysed by thiamine-phosphate pyrophosphorylase: Sde_0828.

Further reactions
* Thiamin monophosphate => Thiamine. Thiamin monophosphate + H2O <=> Thiamine + Orthophosphate (R02135, EC 3.1.3.1, 3.1.3.100). Catalysed by alkaline phosphatase: Sde_0655; ribosome biogenesis GTPase / thiamine phosphate phosphatase: Sde_2677.
* Thiamin diphosphate => Thiamin monophosphate. Thiamin diphosphate + H2O <=> Thiamin monophosphate + Orthophosphate (R00615, EC 3.6.1.-). Catalysed by ribosome biogenesis GTPase / thiamine phosphate phosphatase: Sde_2677.
* Thiamin diphosphate => Thiamin triphosphate. Thiamin diphosphate + ADP <=> Thiamin triphosphate + AMP (R11319, EC 2.7.4.3). Catalysed by adenylate kinase: Sde_2235.
* Thiamine => Thiamin monophosphate. ATP + Thiamine <=> ADP + Thiamin monophosphate (R02134, EC 2.7.1.89). Catalysed by thiamine kinase: Sde_3408.
* D-Glyceraldehyde 3-phosphate + Pyruvate => 1-Deoxy-D-xylulose 5-phosphate. Pyruvate + D-Glyceraldehyde 3-phosphate <=> 1-Deoxy-D-xylulose 5-phosphate + CO2 (R05636, EC 2.2.1.7). Catalysed by 1-deoxy-D-xylulose-5-phosphate synthase: Sde_3381.
* [Enzyme]-cysteine + L-Cysteine => [Enzyme]-S-sulfanylcysteine. [Enzyme]-cysteine + L-Cysteine <=> [Enzyme]-S-sulfanylcysteine + L-Alanine (R07460, EC 2.8.1.7). Catalysed by cysteine desulfurase: Sde_1413.
